Clusters of the STRING functional association network
Organism: Arachis hypogaea

LIM-domain binding protein, and Zinc finger protein 3-like: Ahy_B05g074067, Ahy_A06g030514, Ahy_A05g022051, Ahy_A05g022052, Ahy_A04g021020, Ahy_A02g009839
Uncharacterized: A0A444WPZ9, Ahy_B10g105105, Ahy_B08g092420, Ahy_B04g070873, Ahy_A04g020398
Mostly uncharacterized, incl. Oxo-4-hydroxy-4-carboxy-5-ureidoimidazoline decarboxylase: Ahy_B09g096446, Ahy_B09g098564, Ahy_B06g081033, Ahy_B06g081387, Ahy_B04g070050, Ahy_B03g065313, Ahy_A06g026027, Ahy_A06g026313, Ahy_A06g030066, Ahy_A05g024512, Ahy_A03g013463
Uncharacterized: Ahy_B09g098564, Ahy_B04g070050, Ahy_A06g026313, Ahy_A05g024512, Ahy_A03g013463
Uncharacterized: Ahy_B07g088377, Ahy_B01g054039, Ahy_A10g050533, Ahy_A07g035325, Ahy_A07g036582
Mixed, incl. Myb/SANT-like DNA-binding domain, and Protein of unknown function (DUF674): Ahy_B10g101389, Ahy_B09g097434, Ahy_B09g098287, Ahy_B09g099568, Ahy_B08g089954, Ahy_B07g086397, Ahy_B07g088617, Ahy_B05g075717, Ahy_B05g076592, Ahy_B05g076594, Ahy_B05g078527, Ahy_B05g079210, Ahy_B04g070227, Ahy_B03g062623, Ahy_B03g063516, Ahy_B03g064247, Ahy_B03g064697, Ahy_B03g064734, Ahy_B03g067063, Ahy_B03g068582, Ahy_B02g057529, Ahy_B02g060976, Ahy_B02g060978, Ahy_B01g054194, Ahy_A08g039887, Ahy_A07g031173, Ahy_A07g033899, Ahy_A07g036119, Ahy_A06g028741, Ahy_A06g028972, Ahy_A06g030157, Ahy_A05g025414, Ahy_A03g015066, Ahy_A03g015657, Ahy_A02g005557
Mixed, incl. Myb/SANT-like DNA-binding domain, and Shugoshin C terminus: Ahy_B10g101389, Ahy_B09g097434, Ahy_B09g099568, Ahy_B08g089954, Ahy_B07g086397, Ahy_B07g088617, Ahy_B05g075717, Ahy_B05g076592, Ahy_B05g076594, Ahy_B05g078527, Ahy_B05g079210, Ahy_B03g062623, Ahy_B03g063516, Ahy_B03g064247, Ahy_B03g064697, Ahy_B03g064734, Ahy_B03g067063, Ahy_B03g068582, Ahy_B02g057529, Ahy_B01g054194, Ahy_A07g031173, Ahy_A07g033899, Ahy_A07g036119, Ahy_A06g030157, Ahy_A05g025414, Ahy_A03g015066, Ahy_A03g015657
Mixed, incl. Myb/SANT-like DNA-binding domain, and Shugoshin C terminus: Ahy_B10g101389, Ahy_B09g097434, Ahy_B09g099568, Ahy_B07g086397, Ahy_B07g088617, Ahy_B05g075717, Ahy_B05g078527, Ahy_B05g079210, Ahy_B03g063516, Ahy_B03g064247, Ahy_B03g064734, Ahy_B03g067063, Ahy_B03g068582, Ahy_B02g057529, Ahy_B01g054194, Ahy_A07g031173, Ahy_A07g033899, Ahy_A07g036119, Ahy_A06g030157, Ahy_A05g025414, Ahy_A03g015066, Ahy_A03g015657
Mostly uncharacterized, incl. Shugoshin C terminus, and APO domain: Ahy_B09g097434, Ahy_B09g099568, Ahy_B07g086397, Ahy_B07g088617, Ahy_B03g063516, Ahy_B03g064734, Ahy_B03g067063, Ahy_B03g068582, Ahy_A07g033899, Ahy_A07g036119, Ahy_A06g030157, Ahy_A05g025414, Ahy_A03g015657
Mixed, incl. Shugoshin C terminus, and Transposition: Ahy_B09g097434, Ahy_B03g064734, Ahy_B03g068582, Ahy_A07g033899, Ahy_A06g030157, Ahy_A05g025414
Myb/SANT-like domain, and Regulation of mRNA stability by proteins that bind AU-rich elements: Ahy_B10g101389, Ahy_B05g078527, Ahy_B05g079210, Ahy_B02g057529, Ahy_B01g054194, Ahy_A03g015066
Mixed, incl. Myb/SANT-like domain: Ahy_B08g089954, Ahy_B05g076592, Ahy_B05g076594, Ahy_B03g062623, Ahy_B03g064697
Mixed, incl. Protein of unknown function (DUF674): Ahy_B04g070227, Ahy_B02g060976, Ahy_B02g060978, Ahy_A08g039887, Ahy_A06g028972
ABC transporter, CbiO/EcfA subunit, and Ferric reductase NAD binding domain: Ahy_B09g096160, Ahy_B09g096226, Ahy_B08g089690, Ahy_B04g069734, Ahy_A04g020975, Ahy_A02g007874
Mixed, incl. Chloroplast RNA modification, and Pathogenesis-related protein Bet v 1 family: Ahy_B07g088128, Ahy_B01g056337, Ahy_A09g046126, Ahy_A04g020890, Ahy_A02g005376
Mixed, incl. S-glycoside biosynthetic process, and Ferredoxin-NADP reductase (FNR), nucleotide-binding domain: Ahy_B10g101797, Ahy_B08g093366, Ahy_B02g057431, Ahy_B02g057490, Ahy_B01g051619, Ahy_A05g025656, Ahy_A02g007650
Mostly uncharacterized, incl. DVL family, and Ribosomal protein L18: A0A444WMY3, A0A444WSS0, Ahy_B10g105760, Ahy_B10g106189, Ahy_B10g106289, Ahy_B09g098830, Ahy_B09g098894, Ahy_B08g090313, Ahy_B08g093861, Ahy_B07g087724, Ahy_B07g088046, Ahy_B06g081638, Ahy_B06g085940, Ahy_B06g086121, Ahy_B05g073788, Ahy_B05g076663, Ahy_B05g077066, Ahy_B05g079396, Ahy_B05g079495, Ahy_B04g069274, Ahy_B04g071589, Ahy_B04g071931, Ahy_B04g071940, Ahy_B03g061730, Ahy_B03g066192, Ahy_B03g068567, Ahy_B02g057723, Ahy_B02g060615, Ahy_B02g060577, Ahy_B02g061042, Ahy_A10g047465, Ahy_A10g050596, Ahy_A09g041415, Ahy_A09g045687, Ahy_A08g037651, Ahy_A08g039532, Ahy_A08g039861, Ahy_A08g041048, Ahy_A07g031597, Ahy_A07g032136, Ahy_A07g033123, Ahy_A07g033176, Ahy_A06g029573, Ahy_A06g030864, Ahy_A05g024406, Ahy_A04g018371, Ahy_A03g012363, Ahy_A03g014624, Ahy_A03g015832, Ahy_A03g016937, Ahy_A02g005513, Ahy_A02g009609, Ahy_A02g009635, Ahy_A01g000853, Ahy_A01g004249
Mixed, incl. DVL family, and Ribosomal protein L18: Ahy_B10g105760, Ahy_B10g106189, Ahy_B09g098830, Ahy_B09g098894, Ahy_B08g090313, Ahy_B07g087724, Ahy_B07g088046, Ahy_B06g081638, Ahy_B05g073788, Ahy_B05g076663, Ahy_B04g069274, Ahy_B04g071931, Ahy_B03g061730, Ahy_B03g066192, Ahy_B03g068567, Ahy_B02g057723, Ahy_B02g060577, Ahy_A10g047465, Ahy_A10g050596, Ahy_A09g041415, Ahy_A09g045687, Ahy_A08g037651, Ahy_A08g039532, Ahy_A07g031597, Ahy_A07g033176, Ahy_A06g029573, Ahy_A05g024406, Ahy_A03g012363, Ahy_A03g014624, Ahy_A03g015832, Ahy_A03g016937, Ahy_A02g005513, Ahy_A02g009609, Ahy_A02g009635, Ahy_A01g000853, Ahy_A01g004249
Mixed, incl. Ribosomal protein L18, and Protein-disulfide reductase (NAD(P)) activity: Ahy_B10g105760, Ahy_B10g106189, Ahy_B08g090313, Ahy_B07g087724, Ahy_B07g088046, Ahy_B05g076663, Ahy_B03g068567, Ahy_B02g057723, Ahy_B02g060577, Ahy_A10g047465, Ahy_A10g050596, Ahy_A09g045687, Ahy_A08g039532, Ahy_A07g031597, Ahy_A06g029573, Ahy_A05g024406, Ahy_A03g012363, Ahy_A03g016937, Ahy_A02g009635, Ahy_A01g000853, Ahy_A01g004249
Mixed, incl. Ribosomal protein L18, and DVL family: Ahy_B10g105760, Ahy_B10g106189, Ahy_B08g090313, Ahy_B07g087724, Ahy_B07g088046, Ahy_B05g076663, Ahy_B03g068567, Ahy_B02g057723, Ahy_A09g045687, Ahy_A08g039532, Ahy_A07g031597, Ahy_A06g029573, Ahy_A03g012363, Ahy_A03g016937, Ahy_A02g009635, Ahy_A01g000853
Mixed, incl. Ribosomal protein L18, and DVL family: Ahy_B07g087724, Ahy_B07g088046, Ahy_B03g068567, Ahy_B02g057723, Ahy_A09g045687, Ahy_A08g039532, Ahy_A07g031597, Ahy_A03g012363, Ahy_A03g016937, Ahy_A02g009635, Ahy_A01g000853
Mixed, incl. Ribosomal protein L18, and Receptor-like kinase WAK-like: Ahy_B07g088046, Ahy_B03g068567, Ahy_B02g057723, Ahy_A09g045687, Ahy_A08g039532, Ahy_A03g012363
Mixed, incl. DVL family, and Non-specific lipid-transfer protein-like: Ahy_B09g098830, Ahy_B09g098894, Ahy_B06g081638, Ahy_B04g069274, Ahy_B03g061730, Ahy_A09g041415, Ahy_A08g037651, Ahy_A07g033176, Ahy_A03g014624, Ahy_A02g005513, Ahy_A02g009609
DVL family, and Non-specific lipid-transfer protein-like: Ahy_B09g098894, Ahy_A07g033176, Ahy_A03g014624, Ahy_A02g005513, Ahy_A02g009609
Mixed, incl. Ycf1, and SHC SH2 domain-binding protein 1-like: A0A444WMY3, A0A444WSS0, Ahy_B10g106289, Ahy_B08g093861, Ahy_B06g085940, Ahy_B06g086121, Ahy_B05g077066, Ahy_B05g079495, Ahy_B04g071589, Ahy_B04g071940, Ahy_B02g060615, Ahy_B02g061042, Ahy_A08g039861, Ahy_A08g041048, Ahy_A07g032136, Ahy_A07g033123, Ahy_A06g030864, Ahy_A04g018371
Mixed, incl. Ycf1, and Transcription factor IND-like: A0A444WMY3, A0A444WSS0, Ahy_B08g093861, Ahy_B06g085940, Ahy_B05g077066, Ahy_B05g079495, Ahy_B04g071940, Ahy_B02g061042, Ahy_A08g041048, Ahy_A07g032136, Ahy_A06g030864
Mixed, incl. Ycf1, and Phloem protein 2: A0A444WSS0, Ahy_B06g085940, Ahy_B05g077066, Ahy_B04g071940, Ahy_B02g061042
Mixed, incl. SHC SH2 domain-binding protein 1-like, and Zinc finger protein JAGGED/STAMENLESS 1-like: Ahy_B10g106289, Ahy_B06g086121, Ahy_B04g071589, Ahy_B02g060615, Ahy_A07g033123
Mixed, incl. Epidermal growth factor-like domain.: Ahy_B10g104590, Ahy_B10g105312, Ahy_B10g106312, Ahy_B08g094337, Ahy_A10g046953, Ahy_A02g009461
Pectinesterase inhibitor activity, and Root hair elongation: Ahy_B10g102505, Ahy_B10g106206, Ahy_B06g082855, Ahy_B01g054440, Ahy_A10g047062, Ahy_A07g031822
Mixed, incl. Late embryogenesis abundant protein: Ahy_A09g042356, Ahy_B09g099996, Ahy_B08g092293, Ahy_B07g087782, Ahy_A07g036061
Haem oxygenase HugZ-like superfamily, and Non-specific lipid-transfer protein-like: Ahy_B07g088499, Ahy_B07g088517, Ahy_B06g085522, Ahy_A07g031449, Ahy_A01g004538
E3 ubiquitin-protein ligase RFI2, and Six-bladed beta-propeller, TolB-like: Ahy_B09g096037, Ahy_B09g096455, Ahy_B06g085395, Ahy_A09g044728, Ahy_A06g030265
Mixed, incl. Response to symbiotic fungus, and Alginate lyase: Ahy_B10g104040, Ahy_B10g104318, Ahy_B10g104400, Ahy_B10g104421, Ahy_B10g104776, Ahy_B10g105590, Ahy_B10g106522, Ahy_B09g095754, Ahy_B08g092635, Ahy_B06g084677, Ahy_B05g073824, Ahy_B05g075454, Ahy_B04g073222, Ahy_B03g063613, Ahy_B02g057254, Ahy_A08g039904, Ahy_B02g058690, Ahy_B01g051535, Ahy_B01g051534, Ahy_B01g051533, Ahy_B01g051997, Ahy_B01g053894, Ahy_B01g054160, Ahy_B01g055000, Ahy_B01g055529, Ahy_B01g056509, Ahy_A10g047525, Ahy_A10g047602, Ahy_A10g048464, Ahy_A10g048579, Ahy_A10g048609, Ahy_A09g044926, Ahy_A09g045608, Ahy_A08g037899, Ahy_A08g038288, Ahy_A08g038427, Ahy_A07g031525, Ahy_A07g031826, Ahy_A07g033513, Ahy_A07g033647, Ahy_A07g034238, Ahy_A07g035293, Ahy_A06g027343, Ahy_A06g029637, Ahy_A05g021828, Ahy_A05g021822, Ahy_A04g017607, Ahy_A03g010583, Ahy_A03g012097, Ahy_A03g012240, Ahy_A03g016136, Ahy_A02g009901, Ahy_A02g010082, Ahy_A01g001076, Ahy_A01g001598, Ahy_A01g002471, Ahy_A01g002721, Ahy_A01g004172
Mixed, incl. Response to symbiotic fungus, and Alginate lyase: Ahy_B10g104040, Ahy_B10g104421, Ahy_B10g104776, Ahy_B10g105590, Ahy_B10g106522, Ahy_B09g095754, Ahy_B06g084677, Ahy_B05g073824, Ahy_B05g075454, Ahy_B04g073222, Ahy_B03g063613, Ahy_B02g057254, Ahy_A08g039904, Ahy_B02g058690, Ahy_B01g051997, Ahy_B01g053894, Ahy_B01g054160, Ahy_B01g055000, Ahy_B01g055529, Ahy_B01g056509, Ahy_A10g047525, Ahy_A10g047602, Ahy_A10g048464, Ahy_A10g048579, Ahy_A09g044926, Ahy_A09g045608, Ahy_A08g037899, Ahy_A08g038288, Ahy_A08g038427, Ahy_A07g031525, Ahy_A07g031826, Ahy_A07g033513, Ahy_A07g033647, Ahy_A07g034238, Ahy_A07g035293, Ahy_A06g027343, Ahy_A06g029637, Ahy_A05g021822, Ahy_A04g017607, Ahy_A03g010583, Ahy_A03g012097, Ahy_A03g012240, Ahy_A03g016136, Ahy_A02g009901, Ahy_A02g010082, Ahy_A01g001076, Ahy_A01g001598, Ahy_A01g002471, Ahy_A01g002721
Mixed, incl. Response to symbiotic fungus, and Kiwellin-like: Ahy_B10g104040, Ahy_B10g104421, Ahy_B10g105590, Ahy_B10g106522, Ahy_B09g095754, Ahy_B06g084677, Ahy_B05g075454, Ahy_B04g073222, Ahy_B02g057254, Ahy_A08g039904, Ahy_B02g058690, Ahy_B01g051997, Ahy_B01g053894, Ahy_B01g054160, Ahy_B01g055000, Ahy_B01g056509, Ahy_A10g047525, Ahy_A10g047602, Ahy_A10g048464, Ahy_A09g044926, Ahy_A09g045608, Ahy_A08g037899, Ahy_A08g038288, Ahy_A08g038427, Ahy_A07g031525, Ahy_A07g031826, Ahy_A07g033513, Ahy_A07g033647, Ahy_A07g034238, Ahy_A06g029637, Ahy_A05g021822, Ahy_A04g017607, Ahy_A03g016136, Ahy_A02g009901, Ahy_A02g010082, Ahy_A01g001598, Ahy_A01g002471, Ahy_A01g002721
Mixed, incl. Response to symbiotic fungus, and Non-specific lipid-transfer protein-like: Ahy_B10g104040, Ahy_B10g105590, Ahy_B10g106522, Ahy_B09g095754, Ahy_B06g084677, Ahy_B05g075454, Ahy_B04g073222, Ahy_B01g051997, Ahy_B01g055000, Ahy_B01g056509, Ahy_A10g047525, Ahy_A10g047602, Ahy_A09g044926, Ahy_A09g045608, Ahy_A08g037899, Ahy_A08g038288, Ahy_A08g038427, Ahy_A07g033513, Ahy_A07g033647, Ahy_A07g034238, Ahy_A06g029637, Ahy_A04g017607, Ahy_A01g001598
Mixed, incl. Response to symbiotic fungus, and Non-specific lipid-transfer protein-like: Ahy_B10g104040, Ahy_B10g105590, Ahy_B10g106522, Ahy_B09g095754, Ahy_B01g051997, Ahy_A10g047525, Ahy_A09g044926, Ahy_A09g045608, Ahy_A08g038288, Ahy_A08g038427, Ahy_A07g033513, Ahy_A07g033647, Ahy_A04g017607
Mixed, incl. Response to symbiotic fungus, and At5g01610-like superfamily: Ahy_B10g104040, Ahy_B10g105590, Ahy_B10g106522, Ahy_A10g047525, Ahy_A09g045608, Ahy_A07g033513, Ahy_A07g033647
Response to symbiotic fungus, and Non-specific lipid-transfer protein-like: Ahy_B09g095754, Ahy_B01g051997, Ahy_A09g044926, Ahy_A08g038288, Ahy_A08g038427, Ahy_A04g017607
